Protein pupylation in Micromonospora deserti

Class: Protein modification. Proteins placed by automatic annotation (unreviewed entries).

Other members. Genes: pafA (C1I99_06415, A0A2W2DP99)
